Organism: Beta vulgaris subsp. vulgaris
Source: MapMan bin assignment (MapMan store resource 534)

Genes assigned to this bin (1):
- bv7_172820_keud

MapMan bin: RNA processing > RNA homeostasis > Exosome complex > associated co-factor activities > SUPERKILLER (SKI) regulation complex > RNA helicase component SKI2
Identifier: 16.4.2.2.6.1
Parent bin: RNA processing > RNA homeostasis > Exosome complex > associated co-factor activities > SUPERKILLER (SKI) regulation complex
